TRNA-queuosine biosynthesis in Mucilaginibacter paludis DSM 18603

Class: tRNA modification. Proteins placed by automatic annotation (unreviewed entries).

Member: tRNA-guanosine(34) preQ1 transglycosylase (EC 2.4.2.29). Genes: tgt (Mucpa_1000, H1YDZ6)
  7-aminomethyl-7-carbaguanine + guanosine(34) in tRNA = 7-aminomethyl-7-carbaguanosine(34) in tRNA + guanine [RHEA:24104]
Member: S-adenosylmethionine:tRNA ribosyltransferase-isomerase (EC 2.4.99.17). Genes: queA (Mucpa_5149, H1Y0Z9)
  7-aminomethyl-7-carbaguanosine(34) in tRNA + S-adenosyl-L-methionine = epoxyqueuosine(34) in tRNA + adenine + L-methionine + 2 H(+) [RHEA:32155]
Member: epoxyqueuosine reductase (EC 1.17.99.6). Genes: queG (Mucpa_5167, H1Y387)
  epoxyqueuosine(34) in tRNA + AH2 = queuosine(34) in tRNA + A + H2O [RHEA:32159]
